Cationic antimicrobial peptide (CAMP) resistance - Kosakonia sp. MUSA4
KEGG pathway kou01503
Organism: Kosakonia sp. MUSA4 (Prokaryotes > Bacteria > Enterobacteria > Kosakonia)
Genes are placed on KEGG's reference pathway by orthology. The organism may not use every step.
Class: Human Diseases > Drug resistance: antimicrobial

Interactions and regulation (reference wiring, genes placed by orthology)
Key: -> activation, -| inhibition, => induced expression, =| repressed expression, --- binding, -+- dissociation, ..> indirect effect, -/- lost interaction, ... state change.
C18G peptide -> C0557_09470 [phoQ]
C0557_09470 [phoQ] -> C0557_09475 [phoP]
C0557_09475 [phoP] => pagP; C0557_24825 [arnB]; C0557_24820 [arnC]; C0557_24815 [arnA]; C0557_24810 [arnD]; C0557_24805 [arnT]; C0557_24800 [arnE]; C0557_24795 [arnF]
C0557_07385 [basS] -> C0557_07390 [basR]
C0557_07390 [basR] => C0557_24825 [arnB]; C0557_24820 [arnC]; C0557_24815 [arnA]; C0557_24810 [arnD]; C0557_24805 [arnT]; C0557_24800 [arnE]; C0557_24795 [arnF]; C0557_07395 [eptA]
C0557_13010 [sapA] --- C0557_13015 [sapB]
C0557_13025 [sapD] --- C0557_13015 [sapB]
C0557_13030 [sapF] --- C0557_13020 [sapC]
C0557_03585 [cutF] -> C0557_26650 [cpxA]
C0557_26650 [cpxA] -> C0557_26655 [cpxR]
C0557_26655 [cpxR] => amiC/C0557_01100 [amiABC]/C0557_18350 [amiABC]; C0557_09330 [ldtA_B_C_E]; C0557_03435 [degP]; C0557_04035 [dsbA]/C0557_26405 [dsbA]; C0557_24300 [PPIA]; C0557_11230 [marA]/C0557_16095 [marA]
C0557_11230 [marA]/C0557_16095 [marA] => C0557_05405 [acrA]/C0557_15755 [acrA]/C0557_20370 [acrA]; C0557_05400 [acrB]/C0557_15750 [acrB]/C0557_20375 [acrB]; C0557_22860 [tolC]
C0557_05405 [acrA]/C0557_15755 [acrA]/C0557_20370 [acrA] --- C0557_05400 [acrB]/C0557_15750 [acrB]/C0557_20375 [acrB]
the complex of C0557_05405 [acrA]/C0557_15755 [acrA]/C0557_20370 [acrA] + C0557_05400 [acrB]/C0557_15750 [acrB]/C0557_20375 [acrB] --- C0557_22860 [tolC]
C0557_03525 [lpxA] -> KDO2-lipid A
C0557_09715 [dltD] --- C0557_09710 [dltB]
C0557_09700 [dltC] --- D-Alanine

Genes
C0557_09470: two-component system sensor histidine kinase PhoQ [K07637; EC 2.7.13.3]
C0557_09475: two-component system response regulator PhoP [K07660]
C0557_25280: kdo(2)-lipid A phosphoethanolamine 7''-transferase [K12975; EC 2.7.8.42]
pagP (C0557_06730): phospholipid:lipid A palmitoyltransferase [K12973; EC 2.3.1.251]
C0557_24825: UDP-4-amino-4-deoxy-L-arabinose aminotransferase [K07806; EC 2.6.1.87]
C0557_24820: undecaprenyl-phosphate 4-deoxy-4-formamido-L-arabinose transferase [K10012; EC 2.4.2.53]
C0557_24815: bifunctional UDP-glucuronic acid oxidase/UDP-4-amino-4-deoxy-L-arabinose formyltransferase [K10011; EC 2.1.2.13, 1.1.1.305]
C0557_24810: 4-deoxy-4-formamido-L-arabinose-phosphoundecaprenol deformylase [K13014; EC 3.5.1.-]
C0557_24805: lipid IV(A) 4-amino-4-deoxy-L-arabinosyltransferase [K07264; EC 2.4.2.43]
C0557_24800: 4-amino-4-deoxy-L-arabinose-phospho-UDP flippase [K12962]
C0557_24795: 4-amino-4-deoxy-L-arabinose-phospho-UDP flippase [K12963]
C0557_07385: two-component system sensor histidine kinase BasS [K07643; EC 2.7.13.3]
C0557_07390: two-component system response regulator BasR [K07771]
C0557_07395: phosphoethanolamine transferase EptA [K03760; EC 2.7.8.43]
C0557_13010: peptide ABC transporter substrate-binding protein SapA [K19226]
C0557_13015: peptide ABC transporter permease SapB [K19227]
C0557_13020: peptide ABC transporter permease SapC [K19228]
C0557_13025: peptide ABC transporter ATP-binding protein SapD [K19229]
C0557_13030: peptide ABC transporter ATP-binding protein SapF [K19230]
C0557_03585: copper homeostasis/adhesion lipoprotein NlpE [K06079]
C0557_26650: two-component system sensor histidine kinase CpxA [K07640; EC 2.7.13.3]
C0557_26655: DNA-binding response regulator [K07662]
C0557_01100: N-acetylmuramoyl-L-alanine amidase AmiB [K01448; EC 3.5.1.28]
C0557_18350: N-acetylmuramoyl-L-alanine amidase AmiA [K01448; EC 3.5.1.28]
amiC (C0557_20880): N-acetylmuramoyl-L-alanine amidase [K01448; EC 3.5.1.28]
C0557_09330: L,D-transpeptidase [K19236]
C0557_03435: serine endoprotease DegP [K04771; EC 3.4.21.107]
C0557_04035: hypothetical protein [K03673; EC 1.8.4.15]
C0557_26405: thiol:disulfide interchange protein DsbA [K03673; EC 1.8.4.15]
C0557_24300: peptidylprolyl isomerase A [K03767; EC 5.2.1.8]
C0557_11230: MDR efflux pump AcrAB transcriptional activator MarA [K13632]
C0557_16095: DNA-binding transcriptional regulator RamA [K13632]
C0557_05405: efflux RND transporter periplasmic adaptor subunit [K03585]
C0557_15755: efflux transporter periplasmic adaptor subunit [K03585]
C0557_20370: efflux transporter periplasmic adaptor subunit [K03585]
C0557_05400: hydrophobe/amphiphile efflux-1 family RND transporter [K18138]
C0557_15750: hydrophobe/amphiphile efflux-1 family RND transporter [K18138]
C0557_20375: hydrophobe/amphiphile efflux-1 family RND transporter [K18138]
C0557_22860: outer membrane channel protein TolC [K12340]
C0557_03525: acyl-ACP--UDP-N-acetylglucosamine O-acyltransferase [K00677; EC 2.3.1.129]
C0557_09705: D-alanine--poly(phosphoribitol) ligase [K03367; EC 6.1.1.13]
C0557_09710: membrane-bound O-acyltransferase [K03739]
C0557_09700: acyl carrier protein [K14188; EC 6.1.1.13]
C0557_09715: DltD [K03740]
